A KEGG organism pathway
Organism: Nocardioides renjunii (Prokaryotes > Bacteria > Actinomycetota > Nocardioides)
The steps and any description are KEGG's general ones. This genome's genes are matched to them by orthology.
Only part of this genome's gene assignments is listed here.

[Reactions]
* Acetoacetyl-[acp] <=> (3R)-3-Hydroxybutanoyl-[acyl-carrier protein]. (3R)-3-Hydroxybutanoyl-[acyl-carrier protein] + NADP+ <=> Acetoacetyl-[acp] + NADPH + H+ (R04533, EC 1.1.1.100). Catalysed by 3-oxoacyl-[acyl-carrier protein] reductase: fabG (SHK17_15490).
* 3-Oxohexanoyl-[acp] <=> (3R)-3-Hydroxyhexanoyl-[acyl-carrier protein]. (3R)-3-Hydroxyhexanoyl-[acyl-carrier protein] + NADP+ <=> 3-Oxohexanoyl-[acp] + NADPH + H+ (R04953, EC 1.1.1.100). Catalysed by 3-oxoacyl-[acyl-carrier protein] reductase: fabG.
* 3-Oxooctanoyl-[acp] <=> (3R)-3-Hydroxyoctanoyl-[acyl-carrier protein]. (3R)-3-Hydroxyoctanoyl-[acyl-carrier protein] + NADP+ <=> 3-Oxooctanoyl-[acp] + NADPH + H+ (R04536, EC 1.1.1.100). Catalysed by 3-oxoacyl-[acyl-carrier protein] reductase: fabG.
* 3-Oxodecanoyl-[acp] <=> (3R)-3-Hydroxydecanoyl-[acyl-carrier protein]. (3R)-3-Hydroxydecanoyl-[acyl-carrier protein] + NADP+ <=> 3-Oxodecanoyl-[acp] + NADPH (R04534, EC 1.1.1.100). Catalysed by 3-oxoacyl-[acyl-carrier protein] reductase: fabG.
* 3-Oxododecanoyl-[acp] <=> (3R)-3-Hydroxydodecanoyl-[acyl-carrier protein]. (3R)-3-Hydroxydodecanoyl-[acyl-carrier protein] + NADP+ <=> 3-Oxododecanoyl-[acp] + NADPH + H+ (R04964, EC 1.1.1.100). Catalysed by 3-oxoacyl-[acyl-carrier protein] reductase: fabG.
* 3-Oxotetradecanoyl-[acp] <=> (3R)-3-Hydroxytetradecanoyl-[acyl-carrier protein]. (3R)-3-Hydroxytetradecanoyl-[acyl-carrier protein] + NADP+ <=> 3-Oxotetradecanoyl-[acp] + NADPH + H+ (R04566, EC 1.1.1.100). Catalysed by 3-oxoacyl-[acyl-carrier protein] reductase: fabG.
* 3-Oxohexadecanoyl-[acp] <=> (3R)-3-Hydroxypalmitoyl-[acyl-carrier protein]. (3R)-3-Hydroxypalmitoyl-[acyl-carrier protein] + NADP+ <=> 3-Oxohexadecanoyl-[acp] + NADPH + H+ (R04543, EC 1.1.1.100). Catalysed by 3-oxoacyl-[acyl-carrier protein] reductase: fabG.
* 3-Oxoacyl-[acyl-carrier protein] <=> (3R)-3-Hydroxyacyl-[acyl-carrier protein]. (3R)-3-Hydroxyacyl-[acyl-carrier protein] + NADP+ <=> 3-Oxoacyl-[acyl-carrier protein] + NADPH + H+ (R02767, EC 1.1.1.100). Catalysed by 3-oxoacyl-[acyl-carrier protein] reductase: fabG.
* 3-Oxostearoyl-[acp] <=> (3R)-3-Hydroxyoctadecanoyl-[acyl-carrier protein]. 3-Oxostearoyl-[acp] + NADPH + H+ <=> (3R)-3-Hydroxyoctadecanoyl-[acyl-carrier protein] + NADP+ (R07763, EC 1.1.1.100). Catalysed by 3-oxoacyl-[acyl-carrier protein] reductase: fabG.

The pathway described above: Fatty acid biosynthesis - Nocardioides renjunii
KEGG pathway nrn00061
Class: Metabolism > Lipid metabolism
